AGORA2 Bordetella hinzii F582: Cholesterol metabolism
Organism: Bordetella hinzii F582
4 reactions and 3 genes.

reaction | equation | compartment | EC | gene rule | PMID
DMATT: Dimethylallyltranstransferase | Dimethylallyl diphosphate + Isopentenyl diphosphate -> Geranyl diphosphate + Diphosphate | cytosol | 2.5.1.1 | unknown genes and Bordetella_hinzii_F582__.RAST.CDS.314 and Bordetella_hinzii_F582__.RAST.CDS.2914 | -
GRTT: Geranyltranstransferase | Geranyl diphosphate + Isopentenyl diphosphate -> Farnesyl diphosphate + Diphosphate | cytosol | 2.5.1.10 | unknown gene and Bordetella_hinzii_F582__.RAST.CDS.314 and unknown gene and Bordetella_hinzii_F582__.RAST.CDS.2914 | -
FRTT: Farnesyltranstransferase | Farnesyl diphosphate + Isopentenyl diphosphate -> 2-trans,6-trans,10-trans-geranylgeranyl diphosphate(3-) + Diphosphate | cytosol | 2.5.1.29 | Bordetella_hinzii_F582__.RAST.CDS.314 | -
FT: Farnesyltranstransferase (Trans, Trans, Cis-Geranylgeranyl Diphosphate-Generating) | Farnesyl diphosphate + Isopentenyl diphosphate -> Diphosphate + trans,trans,cis-Geranylgeranyl diphosphate | cytosol | 2.5.1.- | Bordetella_hinzii_F582__.RAST.CDS.2612 | -

Genes: Bordetella_hinzii_F582__.RAST.CDS.314, Bordetella_hinzii_F582__.RAST.CDS.2914, Bordetella_hinzii_F582__.RAST.CDS.2612